Transport, Outer Membrane Porin in Leisingera daeponensis DSM 23529
Subsystem of EMBL GEMs Leisingera daeponensis DSM 23529, a genome-scale metabolic model of Leisingera daeponensis DSM 23529. It holds 71 reactions and 4 genes.
The model file names no subsystems; reactions are grouped by the subsystem or pathway that their identifiers have in BiGG, VMH, KEGG or MetaCyc, so a group may be only a fragment of its pathway.

1. 3 hydroxyphenylacetic acid transport via diffusion extracellular to periplasm
   3 Hydroxyphenylacetic acid [extracellular space] ⇌ 3 Hydroxyphenylacetic acid [periplasm]

2. LalaDgluMdap (tripeptide) transport via diffusion (extracellular to periplasm)
   L-alanine-D-glutamate-meso-2,6-diaminoheptanedioate [extracellular space] ⇌ L-alanine-D-glutamate-meso-2,6-diaminoheptanedioate [periplasm]

3. LalaDgluMdapDala (pentapeptide) transport via diffusion (extracellular to periplasm)
   L-alanine-D-glutamate-meso-2,6-diaminoheptanedioate-D-alanine [extracellular space] ⇌ L-alanine-D-glutamate-meso-2,6-diaminoheptanedioate-D-alanine [periplasm]

4. 5-Dehydro-D-gluconate transport via diffusion (extracellular to periplasm)
   5-Dehydro-D-gluconate [extracellular space] ⇌ 5-Dehydro-D-gluconate [periplasm]

5. Acetate transport via diffusion (extracellular to periplasm)
   Acetate [extracellular space] ⇌ Acetate [periplasm]
   Genes: WP_027244645.1 or WP_027246047.1

6. GlcNAc-anhMurNAc transport via diffusion (extracellular to periplasm)
   N-Acetyl-D-glucosamine(anhydrous)N-Acetylmuramic acid [extracellular space] ⇌ N-Acetyl-D-glucosamine(anhydrous)N-Acetylmuramic acid [periplasm]

7. L-arabinose transport via diffusion (extracellular to periplasm)
   L-Arabinose [extracellular space] ⇌ L-Arabinose [periplasm]

8. L-aspartate transport via diffusion (extracellular to periplasm)
   L-Aspartate [extracellular space] ⇌ L-Aspartate [periplasm]

9. Butanesulfonate transport via diffusion (extracellular to periplasm)
   Butanesulfonate [extracellular space] ⇌ Butanesulfonate [periplasm]
   Genes: WP_027244645.1 or WP_027246047.1

10. Butyrate transport via diffusion (extracellular to periplasm)
   Butyrate (n-C4:0) [extracellular space] ⇌ Butyrate (n-C4:0) [periplasm]
   Genes: WP_027244645.1 or WP_027246047.1

11. Calcium (Ca+2) transport via diffusion (extracellular to periplasm), EC 3.6.3.8
   Calcium [extracellular space] ⇌ Calcium [periplasm]
   Genes: WP_027244645.1 or WP_027246047.1

12. Chloride (Cl-1) transport via diffusion (extracellular to periplasm)
   Chloride [extracellular space] ⇌ Chloride [periplasm]
   Genes: WP_027244645.1 or WP_027246047.1

13. CO2 transport via diffusion (extracellular to periplasm)
   CO2 [extracellular space] ⇌ CO2 [periplasm]
   Genes: WP_027244645.1 or WP_027246047.1

14. Cobalt (Co+2) transport via diffusion (extracellular to periplasm)
   Co2+ [extracellular space] ⇌ Co2+ [periplasm]
   Genes: WP_027244645.1 or WP_027246047.1

15. Copper (Cu+2) transport via diffusion (extracellular to periplasm)
   Cu2+ [extracellular space] ⇌ Cu2+ [periplasm]
   Genes: WP_027244645.1 or WP_027246047.1

16. Copper (Cu+1) transport via diffusion (extracellular to periplasm)
   Cu+ [extracellular space] ⇌ Cu+ [periplasm]
   Genes: WP_027244645.1 or WP_027246047.1

17. D-Alanine transport via diffusion (extracellular to periplasm)
   D-Alanine [extracellular space] ⇌ D-Alanine [periplasm]

18. Decanoate transport via diffusion (extracellular to periplasm)
   Decanoate (n-C10:0) [extracellular space] ⇌ Decanoate (n-C10:0) [periplasm]

19. Ethanol transport via diffusion (extracellular to periplasm)
   Ethanol [extracellular space] ⇌ Ethanol [periplasm]
   Genes: WP_027244645.1 or WP_027246047.1

20. Iron (II) transport via diffusion (extracellular to periplasm)
   Fe2+ [extracellular space] ⇌ Fe2+ [periplasm]
   Genes: WP_027244645.1 or WP_027246047.1

21. Iron (III) transport via diffusion (extracellular to periplasm)
   Fe3+ [extracellular space] ⇌ Fe3+ [periplasm]
   Genes: WP_027244645.1 or WP_027246047.1

22. Formate transport via diffusion (extracellular to periplasm)
   Formate [extracellular space] ⇌ Formate [periplasm]
   Genes: WP_027244645.1 or WP_027246047.1

23. Glycero-3-phosphocholine transport via diffusion (extracellular to periplasm)
   Sn-Glycero-3-phosphocholine [extracellular space] ⇌ Sn-Glycero-3-phosphocholine [periplasm]

24. Glycero-3-phospho-1-inositol transport via diffusion (extracellular to periplasm)
   Sn-Glycero-3-phospho-1-inositol [extracellular space] ⇌ Sn-Glycero-3-phospho-1-inositol [periplasm]

25. Glycerophosphserine transport via diffusion (extracellular to periplasm)
   Glycerophosphoserine [extracellular space] ⇌ Glycerophosphoserine [periplasm]

26. D-galacturonate transport via diffusion (extracellular to periplasm)
   D-Galacturonate [extracellular space] ⇌ D-Galacturonate [periplasm]
   Genes: WP_027244645.1 or WP_027246047.1

27. Glucose transport via diffusion (extracellular to periplasm)
   D-Glucose [extracellular space] ⇌ D-Glucose [periplasm]

28. D-glucuronat transport via diffusion (extracellular to periplasm)
   D-Glucuronate [extracellular space] ⇌ D-Glucuronate [periplasm]
   Genes: WP_027244645.1 or WP_027246047.1

29. Glycerol-2-phosphate transport via diffusion (extracellular to periplasm)
   Glycerol 2-phosphate [extracellular space] ⇌ Glycerol 2-phosphate [periplasm]

30. Glycolate transport via diffusion (extracellular to periplasm)
   Glycolate [extracellular space] ⇌ Glycolate [periplasm]

31. Glycerol transport via diffusion (extracellular to periplasm)
   Glycerol [extracellular space] ⇌ Glycerol [periplasm]
   Genes: WP_027244645.1 or WP_027246047.1

32. Glycine transport via diffusion (extracellular to periplasm)
   Glycine [extracellular space] ⇌ Glycine [periplasm]

33. H2O transport via diffusion (extracellular to periplasm)
   H2O [extracellular space] ⇌ H2O [periplasm]
   Genes: WP_008555334.1 or WP_027243359.1 or WP_027244645.1 or WP_027246047.1 (can also be spontaneous)

34. Hydrogen transport via diffusion (extracellular to periplasm)
   H2 [extracellular space] ⇌ H2 [periplasm]
   Genes: WP_027244645.1 or WP_027246047.1

35. L-histidine transport via diffusion (extracellular to periplasm)
   L-Histidine [extracellular space] ⇌ L-Histidine [periplasm]

36. Proton transport via diffusion (extracellular to periplasm)
   H+ [extracellular space] ⇌ H+ [periplasm]
   Genes: WP_027244645.1 or WP_027246047.1

37. Hypoxanthine transport via diffusion (extracellular to periplasm)
   Hypoxanthine [extracellular space] ⇌ Hypoxanthine [periplasm]
   Genes: WP_027244645.1 or WP_027246047.1

38. L-isoleucine transport via diffusion (extracellular to periplasm)
   L-Isoleucine [extracellular space] ⇌ L-Isoleucine [periplasm]
   Genes: WP_027244645.1 or WP_027246047.1

39. Indole transport via diffusion (extracellular to periplasm)
   Indole [extracellular space] ⇌ Indole [periplasm]

40. Potassium transport via diffusion (extracellular to periplasm)
   Potassium [extracellular space] ⇌ Potassium [periplasm]
   Genes: WP_027244645.1 or WP_027246047.1

41. L-leucine transport via diffusion (extracellular to periplasm)
   L-Leucine [extracellular space] ⇌ L-Leucine [periplasm]
   Genes: WP_027244645.1 or WP_027246047.1

42. L-lysine transport via diffusion (extracellular to periplasm)
   L-Lysine [extracellular space] ⇌ L-Lysine [periplasm]
   Genes: WP_027244645.1 or WP_027246047.1

43. Methanol transport via diffusion (extracellular to periplasm)
   Methanol [extracellular space] ⇌ Methanol [periplasm]
   Genes: WP_027244645.1 or WP_027246047.1

44. L-methionine transport via diffusion (extracellular to periplasm)
   L-Methionine [extracellular space] ⇌ L-Methionine [periplasm]

45. Magnesium (Mg+2) transport via diffusion (extracellular to periplasm)
   Magnesium [extracellular space] ⇌ Magnesium [periplasm]
   Genes: WP_027244645.1 or WP_027246047.1

46. Manganese (Mn+2) transport via diffusion (extracellular to periplasm)
   Mn2+ [extracellular space] ⇌ Mn2+ [periplasm]
   Genes: WP_027244645.1 or WP_027246047.1

47. Molybdate transport via diffusion (extracellular to periplasm)
   Molybdate [extracellular space] ⇌ Molybdate [periplasm]
   Genes: WP_027244645.1 or WP_027246047.1

48. Nitrious oxide transport via diffusion (extracellular to periplasm)
   Nitrous oxide [extracellular space] ⇌ Nitrous oxide [periplasm]

49. Sodium transport via diffusion (extracellular to periplasm)
   Sodium [extracellular space] ⇌ Sodium [periplasm]
   Genes: WP_027244645.1 or WP_027246047.1

50. Ammonia transport via diffusion (extracellular to periplasm)
   Ammonium [extracellular space] ⇌ Ammonium [periplasm]
   Genes: WP_027244645.1 or WP_027246047.1 (can also be spontaneous)

51. Nickel transport via diffusion (extracellular to periplasm)
   Nickel [extracellular space] ⇌ Nickel [periplasm]
   Genes: WP_027244645.1 or WP_027246047.1

52. Nitrite transport via diffusion (extracellular to periplasm)
   Nitrite [extracellular space] ⇌ Nitrite [periplasm]
   Genes: WP_027244645.1 or WP_027246047.1

53. Nitrate transport via diffusion (extracellular to periplasm)
   Nitrate [extracellular space] ⇌ Nitrate [periplasm]
   Genes: WP_027244645.1 or WP_027246047.1

54. Octanoate transport via diffusion (extracellular to periplasm)
   Octanoate (n-C8:0) [extracellular space] ⇌ Octanoate (n-C8:0) [periplasm]

55. Ornithine transport via diffusion (extracellular to periplasm)
   Ornithine [extracellular space] ⇌ Ornithine [periplasm]

56. Phosphate transport via diffusion (extracellular to periplasm)
   Phosphate [extracellular space] ⇌ Phosphate [periplasm]
   Genes: WP_027244645.1 or WP_027246047.1

57. Propanal transport via diffusion (extracellular to periplasm)
   Propanal [extracellular space] ⇌ Propanal [periplasm]

58. Propionate transport via diffusion
   Propionate (n-C3:0) [extracellular space] ⇌ Propionate (n-C3:0) [periplasm]
   Genes: WP_027244645.1 or WP_027246047.1

59. L-Prolinylglycine transport via diffusion (extracellular to periplasm)
   L-Prolinylglycine [extracellular space] ⇌ L-Prolinylglycine [periplasm]

60. L-proline transport via diffusion (extracellular to periplasm)
   L-Proline [extracellular space] ⇌ L-Proline [periplasm]

61. Putrescine transport via diffusion (extracellular to periplasm)
   Putrescine [extracellular space] ⇌ Putrescine [periplasm]

62. Pyruvate transport via diffusion (extracellular to periplasm)
   Pyruvate [extracellular space] ⇌ Pyruvate [periplasm]
   Genes: WP_027244645.1 or WP_027246047.1

63. Ribose transport via diffusion (extracellular to periplasm)
   D-Ribose [extracellular space] ⇌ D-Ribose [periplasm]

64. L-serine transport via diffusion (extracellular to periplasm)
   L-Serine [extracellular space] ⇌ L-Serine [periplasm]

65. Sulfate transport via diffusion (extracellular to periplasm)
   Sulfate [extracellular space] ⇌ Sulfate [periplasm]
   Genes: WP_027244645.1 or WP_027246047.1

66. Spermidine transport via diffusion (extracellular to periplasm)
   Spermidine [extracellular space] ⇌ Spermidine [periplasm]

67. Succinate transport via diffusion (extracellular to periplasm)
   Succinate [extracellular space] ⇌ Succinate [periplasm]

68. D-tartrate transport via diffusion (extracellular to periplasm)
   D-tartrate [extracellular space] ⇌ D-tartrate [periplasm]

69. Taurine transport via diffusion (extracellular to periplasm)
   Taurine [extracellular space] ⇌ Taurine [periplasm]
   Genes: WP_027244645.1 or WP_027246047.1

70. L-valine transport via diffusion (extracellular to periplasm)
   L-Valine [extracellular space] ⇌ L-Valine [periplasm]
   Genes: WP_027244645.1 or WP_027246047.1

71. Zinc (Zn+2) transport via diffusion (extracellular to periplasm)
   Zinc [extracellular space] ⇌ Zinc [periplasm]
   Genes: WP_027244645.1 or WP_027246047.1